One subsystem of AGORA2 Brachyspira aalborgi PC3053II, a genome-scale metabolic model of Brachyspira aalborgi PC3053II, version 2.01: 6 reactions and 5 genes.

reaction | equation | compartment | EC | gene rule | PMID
Acetyl-L,L-diaminopimelate aminotransferase | 2-Oxoglutarate + N6-Acetyl-LL-2,6-diaminoheptanedioate <-> N Acetyl L 2 amino 6 oxopimelate + L-glutamate | cytosol | 2.6.1.- | Brachyspira_aalborgi_PC3053II__.RAST.CDS.1857 | -
6-Amino-2-oxohexanoate cyclation | 6-amino-2-oxohexanoic acid <-> 1-piperideine-2-carboxylate + H2O | cytosol | - | - | -
N-acetyl-L,L-diaminopimelate deacetylase irreversible | H2O + N6-Acetyl-LL-2,6-diaminoheptanedioate -> LL-2,6-Diaminoheptanedioate + Acetate | cytosol | - | Brachyspira_aalborgi_PC3053II__.RAST.CDS.69 or Brachyspira_aalborgi_PC3053II__.RAST.CDS.968 | -
diaminopimelate epimerase | LL-2,6-Diaminoheptanedioate <-> meso-2,6-Diaminoheptanedioate | cytosol | 5.1.1.7 | Brachyspira_aalborgi_PC3053II__.RAST.CDS.1175 | -
diaminopimelate decarboxylase | meso-2,6-Diaminoheptanedioate + H+ -> CO2 + L-lysine | cytosol | 4.1.1.20 | Brachyspira_aalborgi_PC3053II__.RAST.CDS.2088 | -
L-2-Amino-6-oxopimelate conversion to 2,3,4,5-Tetrahydrodipicolinate (spontaneous) | L-2-Amino-6-oxopimelate -> H2O + H+ + 2,3,4,5-Tetrahydrodipicolinate | cytosol | - | - | -

Genes: Brachyspira_aalborgi_PC3053II__.RAST.CDS.1857, Brachyspira_aalborgi_PC3053II__.RAST.CDS.69, Brachyspira_aalborgi_PC3053II__.RAST.CDS.968, Brachyspira_aalborgi_PC3053II__.RAST.CDS.2088, Brachyspira_aalborgi_PC3053II__.RAST.CDS.1175

Subsystem: Lysine metabolism